Gut microbiome atlas model msp_0931: Biotin metabolism
Organism: unclassified Clostridiales 5 (metagenomic species pangenome msp_0931)
3 reactions.
The model file names no subsystems; reactions are grouped by the subsystem or pathway that their identifiers have in BiGG, VMH, KEGG or MetaCyc, so a group may be only a fragment of its pathway.

1. Biotin:CoA ligase (AMP-forming) (rxn00792), EC 6.2.1.11, 6.3.4.9, 6.3.4.10, 6.3.4.11, 6.3.4.15
   PPi + Biotinyl-5-AMP -> ATP + H+ + BIOT  (cytosol)

2. S-Adenosyl-L-methionine:8-amino-7-oxononanoate aminotransferase (rxn02312), EC 2.6.1.62
   7-8-Diaminononanoate + S-Adenosyl-4-methylthio-2-oxobutanoate -> S-Adenosyl-L-methionine + 8-Amino-7-oxononanoate  (cytosol)

3. Biotinyl-5'-AMP:apo-[carboxylase] ligase (AMP-forming) (rxn06864), EC 6.3.4.9, 6.3.4.10, 6.3.4.11, 6.3.4.15
   Biotinyl-5-AMP + Apo-[carboxylase] -> AMP + Holo-[carboxylase]  (cytosol)